Organism: Panicum virgatum
Source: SwitchgrassCyc enzyme list, placed on PMN pathways by enzyme name (computationally predicted pathway/genome database)

Reactions in order:
1. (2E,6E)-farnesyl diphosphate + 5 3-methylbut-3-en-1-yl diphosphate => all-trans-octaprenyl diphosphate + 5 diphosphate (EC 2.5.1.90)
   enzyme: all-trans-octaprenyl-diphosphate synthase, encoded by Pavir.3KG207800

Genes (1): Pavir.3KG207800

The pathway described above is: octaprenyl diphosphate biosynthesis

Identifier: PWY-5783
Pathway class: All-trans Polyprenyl Diphosphate Biosynthesis
Linked pathways: all-trans-octaprenyl diphosphate -> demethylmenaquinol-8 biosynthesis I; (2E,6E)-farnesyl diphosphate -> trans, trans-farnesyl diphosphate biosynthesis; all-trans-octaprenyl diphosphate -> demethylmenaquinol-8 biosynthesis I -> ubiquinol-8 biosynthesis (early decarboxylation)
Evidence in the reference record: experimental

Summary (from the reference record of this pathway):
In this pathway multiple units of isopentenyl diphosphate (IPP) undergo a series of polymerizations to form a polyisoprenoid chain.

The sequential addition of isoprenyl units to (2E,6E)-farnesyl diphosphate is performed by polyprenyl diphosphate synthase enzymes such as the Escherichia coli enzyme octaprenyl diphosphate synthase.

Additional isoprenoid units are added to a maximal length that is determined by the specific enzyme. Most organisms generate polyprenyl chains of predominantly one length. Once completed, the polyprenyl chain is incorporated into other molecules, such as quinones. The enzyme that attaches the polyprenyl chain to the quinone precursor molecule does not have a preference towards a particular length. Thus, the length of the polyprenyl chain in the mature quinone molecule is determined by the predominant polyprenyl diphosphate synthase enzyme of the organism.

In most organisms there is one type of a predominant quinone, with a specific polyprenyl chain length. However, most organisms also have minor amounts of quinones with a different polyprenyl chain length. Quinones containing chains of 8 prenyl units are found in all kingdoms of life. They are particularly common among the Archaea (in the form of menaquinone-8) and the Enterobacteriaceae. For a review detailing the distribution of polyprenyl chain length in different bacteria, see [PMID 7022156].

In Escherichia coli K-12 the initial addition of two isoprenyl units to form (2E,6E)-farnesyl diphosphate is catalyzed by geranyl diphosphate synthase / farnesyl diphosphate synthase, encoded by ispA. Additional isoprenoid units are added sequentially to a maximal length of 8 units by octaprenyl diphosphate synthase, encoded by ispB.
